# Carbohydrate metabolism > plastidial glycolysis > phosphoglycerate kinase

Organism: Secale cereale
Source: MapMan bin assignment (PLAZA 5.0)

Genes assigned to this bin (2):
- GWHGASIY043315
- GWHGASIY004082

Identifier: 3.12.5
Parent bin: Carbohydrate metabolism > plastidial glycolysis
